Organism: Mus musculus (translated from human by orthology)

Regulation collected from pathway and interaction resources:
- Ep300 (Histone acetyltransferase p300) acts on [this gene product] [BioGRID, HINT, HPRD, HPRD-phos; PMID 10753971, 10207070, 19608861]
- Prkca inhibits [this gene product] [HPRD, PhosphoPoint, PhosphoSite, SIGNOR, iPTMnet, phosphoELM; PMID 11438671, 10739259]
- Kat2b (Histone acetyltransferase KAT2B) acts on [this gene product] [HPRD, HPRD-phos; PMID 10207070]
- Prkaca (cAMP-dependent protein kinase catalytic subunit alpha) acts on [this gene product] [HPRD, PhosphoPoint, PhosphoSite, iPTMnet, phosphoELM; PMID 11438671]
- Rps6ka3 (Ribosomal protein S6 kinase alpha-3) inhibits [this gene product] [HPRD, PhosphoPoint, PhosphoSite, SIGNOR, iPTMnet, phosphoELM; PMID 11438671]
- Signalling regulators without a cited paper, each acts on [this gene product]: Aurkb [HPRD, PhosphoSite, iPTMnet, phosphoELM]
- E2f1 (Transcription factor E2F1) induces transcription of [this gene product] [ExTRI, NTNU.Curated, PAZAR, DoRothEA confidence D; PMID 24453336, 21310950]
- Myc (Myc proto-oncogene protein) induces transcription of [this gene product] [DoRothEA-A, HTRI, HTRIdb, RegNetwork, TFactS, TRED, DoRothEA confidence A; PMID 11085504, 12695333]
- E2f4 (Transcription factor E2F4) induces transcription of [this gene product] [DoRothEA-A, ENCODE-proximal, PAZAR, RegNetwork, TRED, DoRothEA confidence A; PMID 21247883]
- Acetylation at Lys3 by Ep300 [HPRD; PMID 10207070, 10753971]; Kat2b [HPRD; PMID 10207070]
- Phosphorylation at Ser25 by Prkca [HPRD, KEA, PhosphoSite, SIGNOR; PMID 11438671, 10739259]; Rps6ka3 [HPRD, KEA, PhosphoSite, SIGNOR; PMID 11438671]; Prkca [SIGNOR; PMID 10739259]; Prkaca [HPRD, KEA, PhosphoSite; PMID 11438671]; Aurkb [HPRD, PhosphoSite]
- Phosphorylation at Ser29 by Prkca [HPRD, KEA, PhosphoSite, SIGNOR, phosphoELM; PMID 11438671, 10739259]; Rps6ka3 [HPRD, KEA, PhosphoSite, SIGNOR, phosphoELM; PMID 11438671]; Prkca [SIGNOR; PMID 10739259]; Prkaca [HPRD, KEA, PhosphoSite, phosphoELM; PMID 11438671]; Aurkb [HPRD, PhosphoSite, phosphoELM]
- Acetylation at Lys31 by Ep300 [HPRD; PMID 10753971, 19608861]
- Acetylation at Lys82 by Ep300 [HPRD; PMID 10753971, 19608861]
- Binding partners, no direction known: Hmgn1 [HPRD, SPIKE; PMID 7563062, 16189514]

Target: Hmgn2
Identifier: P09602
Protein name: Non-histone chromosomal protein HMG-17